A KEGG organism pathway
Organism: Phocoenobacter skyensis (Prokaryotes > Bacteria > other Gammaproteobacteria > Phocoenobacter)
The steps and any description are KEGG's general ones. This genome's genes are matched to them by orthology.

## Reaction sequence 1 (genes listed for only part of it)
(1) Acetyl-CoA + Oxaloacetate <=> Citrate. Citrate + CoA <=> Acetyl-CoA + H2O + Oxaloacetate (R00351, EC 2.3.3.1). Catalysed by citrate synthase: A6B44_03910.
(2) Citrate <=> cis-Aconitate. Citrate <=> cis-Aconitate + H2O (R01325, EC 4.2.1.3). Catalysed by aconitate hydratase 2 / 2-methylisocitrate dehydratase: A6B44_03900.
(3) cis-Aconitate <=> Isocitrate. Isocitrate <=> cis-Aconitate + H2O (R01900, EC 4.2.1.3). Catalysed by aconitate hydratase 2 / 2-methylisocitrate dehydratase: A6B44_03900.
(4) Isocitrate => Glyoxylate. Reaction R00479. No gene is listed for this step.
(5) Acetyl-CoA + Glyoxylate => (S)-Malate. Reaction R00472 or R00473 then R10612. No gene is listed for this step.
(6) (S)-Malate <=> Oxaloacetate. (S)-Malate + NAD+ <=> Oxaloacetate + NADH + H+ (R00342, EC 1.1.1.37). Catalysed by malate dehydrogenase: A6B44_07935.

## Further reactions
  2-Phosphoglycolate => Glycolate. 2-Phosphoglycolate + H2O <=> Glycolate + Orthophosphate (R01334, EC 3.1.3.18). Catalysed by phosphoglycolate phosphatase: A6B44_08460.
  Glycine => L-Serine. 5,10-Methylenetetrahydrofolate + Glycine + H2O <=> Tetrahydrofolate + L-Serine (R00945, EC 2.1.2.1). Catalysed by glycine hydroxymethyltransferase: glyA (A6B44_07035).
  Hydroxypyruvate => D-Glycerate. D-Glycerate + NAD+ <=> Hydroxypyruvate + NADH + H+ (R01388, EC 1.1.1.29). Catalysed by glycerate dehydrogenase: A6B44_09565.
  Glycine => Ammonia. Glycine + Tetrahydrofolate + NAD+ <=> 5,10-Methylenetetrahydrofolate + Ammonia + CO2 + NADH + H+ (R01221, EC 1.4.1.27). Catalysed by dihydrolipoyl dehydrogenase: A6B44_00920.
  Glycolate <=> Glyoxylate. Glycolate + NAD+ <=> Glyoxylate + NADH + H+ (R00717, EC 1.1.1.29). Catalysed by glycerate dehydrogenase: A6B44_09565.
  L-Glutamate => L-Glutamine. ATP + L-Glutamate + Ammonia <=> ADP + Orthophosphate + L-Glutamine (R00253, EC 6.3.1.2). Catalysed by glutamine synthetase: A6B44_10010.
  D-Glycerate => 2-Phospho-D-glycerate. D-Glycerate + ATP <=> 2-Phospho-D-glycerate + ADP (R08572, EC 2.7.1.165). Catalysed by glycerate 2-kinase: A6B44_00620.
  4-Hydroxy-2-oxoglutarate <=> Pyruvate + Glyoxylate (R00470, EC 4.1.3.42). Catalysed by 2-dehydro-3-deoxyphosphogluconate aldolase / (4S)-4-hydroxy-2-oxoglutarate aldolase: A6B44_00550.
  N-Formylderivatives => Formate. 10-Formyltetrahydrofolate + H2O <=> Formate + Tetrahydrofolate (R00944, EC 3.5.1.10). Catalysed by formyltetrahydrofolate deformylase: A6B44_03845.

This pathway is Glyoxylate and dicarboxylate metabolism - Phocoenobacter skyensis.
KEGG pathway psky00630
Class: Metabolism > Carbohydrate metabolism
